A KEGG organism pathway
Organism: Gordonia mangrovi (Prokaryotes > Bacteria > Actinomycetota > Gordonia)
Derived from the reference map by orthology, which does not show that the pathway is active here.

## Reaction sequence 1
(1) Pimeloyl-[acyl-carrier protein] => 8-Amino-7-oxononanoate. Pimeloyl-[acyl-carrier protein] + L-Alanine <=> 8-Amino-7-oxononanoate + Acyl-carrier protein + CO2 (R10124, EC 2.3.1.47). Catalysed by 8-amino-7-oxononanoate synthase: NWF22_24360.
(2) New starting compound: Pimeloyl-CoA => 8-Amino-7-oxononanoate. Pimeloyl-CoA + L-Alanine <=> 8-Amino-7-oxononanoate + CoA + CO2 (R03210, EC 2.3.1.47). Catalysed by 8-amino-7-oxononanoate synthase: NWF22_24360.
(3) 8-Amino-7-oxononanoate => 7,8-Diaminononanoate. S-Adenosyl-L-methionine + 8-Amino-7-oxononanoate <=> S-Adenosyl-4-methylthio-2-oxobutanoate + 7,8-Diaminononanoate (R03231, EC 2.6.1.62). Catalysed by adenosylmethionine---8-amino-7-oxononanoate aminotransferase: NWF22_24365.
(4) 7,8-Diaminononanoate => Dethiobiotin. ATP + 7,8-Diaminononanoate + CO2 <=> ADP + Orthophosphate + Dethiobiotin (R03182, EC 6.3.3.3). Catalysed by dethiobiotin synthetase: bioD (NWF22_24355).
(5) Dethiobiotin => Biotin. Dethiobiotin + Sulfur donor + 2 S-Adenosyl-L-methionine + 2 e- + 2 H+ <=> Biotin + 2 L-Methionine + 2 5'-Deoxyadenosine (R01078, EC 2.8.1.6). Catalysed by biotin synthase: bioB (NWF22_24350).

## Further reactions
3-Ketoglutaryl-[acp] methyl ester => 3-Hydroxyglutaryl-[acp] methyl ester. 3-Ketoglutaryl-[acp] methyl ester + NADPH + H+ <=> 3-Hydroxyglutaryl-[acp] methyl ester + NADP+ (R10116, EC 1.1.1.100). Catalysed by 3-oxoacyl-[acyl-carrier protein] reductase: NWF22_03775, NWF22_09730, NWF22_13105, NWF22_14695, fabG (NWF22_16120), NWF22_18140.
3-Ketopimeloyl-[acp] methyl ester => 3-Hydroxypimeloyl-[acp] methyl ester. 3-Ketopimeloyl-[acp] methyl ester + NADPH + H+ <=> 3-Hydroxypimeloyl-[acp] methyl ester + NADP+ (R10120, EC 1.1.1.100). Catalysed by 3-oxoacyl-[acyl-carrier protein] reductase: NWF22_03775, NWF22_09730, NWF22_13105, NWF22_14695, fabG, NWF22_18140.
8-Amino-7-(carboxyamino)nonanoate => Dethiobiotin. 8-Amino-7-(carboxyamino)nonanoate + ATP <=> Dethiobiotin + ADP + Orthophosphate (R12934, EC 6.3.3.3). Catalysed by dethiobiotin synthetase: bioD.
Biotin => Biotinyl-5'-AMP. ATP + Biotin <=> Diphosphate + Biotinyl-5'-AMP (R01074, EC 6.3.4.15). Catalysed by BirA family transcriptional regulator, biotin operon repressor / biotin---[acetyl-CoA-carboxylase] ligase: NWF22_19330.
Biotinyl-5'-AMP => Holo-[carboxylase]. Biotinyl-5'-AMP + Apo-[carboxylase] <=> AMP + Holo-[carboxylase] (R05145, EC 6.3.4.15). Catalysed by BirA family transcriptional regulator, biotin operon repressor / biotin---[acetyl-CoA-carboxylase] ligase: NWF22_19330.

The pathway described above: Biotin metabolism - Gordonia mangrovi
KEGG pathway gmg00780
Class: Metabolism > Metabolism of cofactors and vitamins

Biotin (vitamin H or vitamin B7) is the essential cofactor of biotin-dependent carboxylases, such as pyruvate carboxylase and acetyl-CoA carboxylase. Mammals cannot synthesize biotin, while in bacteria, fungi, and plants it is synthesized from pimelate thioester through different pathways. In E. coli and many organisms, pimelate thioester is derived from malonyl-ACP. The pathway starts with the methylation to malonyl-ACP methyl ester, followed by the fatty acid chain elongation cycle to form pimeloyl-ACP methyl ester, which is then demethylated to form pimeloyl-ACP. Pimeloyl-ACP is converted to biotin through the final four steps in the biotin bicyclic ring assembly, which are conserved among biotin-producing organisms. In B. subtilis, biotin is derived from pimeloyl-ACP formed by oxidative cleavage of long-chain acyl-ACPs. Some bacteria synthesize biotin from pimeloyl-CoA derived from pimelate. Biotin is covalently attached to biotin-dependent carboxylase by biotin protein ligase, also known as holocarboxylase synthase in mammals, to form an active holocarboxylase. After degradation of the biotinylated carboxylase into biocytin, it is further degraded by biotinidase to release free biotin, which is recycled in holocarboxylase synthesis. Biotin is catabolized by beta-oxidation of the valeric acid side chain or oxidation of sulfur in the heterocyclic ring.

## Modules complete in this genome
Biotin biosynthesis, pimeloyl-ACP/CoA => biotin (M00123)
